Heparan sulfate biosynthesis in Aquarana catesbeiana

Class: Glycan metabolism. Proteins placed by automatic annotation (unreviewed entries).

Member: [heparan sulfate]-glucosamine N-sulfotransferase (EC 2.8.2.8). Genes: AB205_0218200 (A0A2G9RG06)
  alpha-D-glucosaminyl-[heparan sulfate](n) + 3'-phosphoadenylyl sulfate = N-sulfo-alpha-D-glucosaminyl-[heparan sulfate](n) + adenosine 3',5'-bisphosphate + 2 H(+) [RHEA:21980]
Member: protein xylosyltransferase (EC 2.4.2.26). Genes: AB205_0145420 (A0A2G9RHH7)
  L-seryl-[protein] + UDP-alpha-D-xylose = 3-O-(beta-D-xylosyl)-L-seryl-[protein] + UDP + H(+) [RHEA:50192]
